One subsystem of EMBL GEMs Lactobacillus floricola DSM 23037 JCM 16512, a genome-scale metabolic model of Lactobacillus floricola DSM 23037 JCM 16512: 68 reactions and 49 genes.
The model file names no subsystems; reactions are grouped by the subsystem or pathway that their identifiers have in BiGG, VMH, KEGG or MetaCyc, so a group may be only a fragment of its pathway.

1. L arabinitol transport via passive diffusion
   L Arabinitol [extracellular space] <-> L Arabinitol [cytosol]

2. Agmatine/putrescine antiporter (periplasm)
   Putrescine [cytosol] + Agmatine [periplasm] <-> Agmatine [cytosol] + Putrescine [periplasm]

3. L-arabinose transport via proton symport
   L-Arabinose [extracellular space] + H+ [extracellular space] <-> L-Arabinose [cytosol] + H+ [cytosol]

4. L aspartate reversible transport via proton symport
   L-Aspartate [extracellular space] + H+ [extracellular space] <-> L-Aspartate [cytosol] + H+ [cytosol]

5. Butanesulfonate transport via ABC system
   ATP [cytosol] + H2O [cytosol] + Butanesulfonate [extracellular space] -> ADP [cytosol] + H+ [cytosol] + Phosphate [cytosol] + Butanesulfonate [cytosol]

6. Calcium efflux  via ABC system, EC 3.6.3, 3.6.3.8
   ATP [cytosol] + Calcium [cytosol] + H2O [cytosol] -> ADP [cytosol] + H+ [cytosol] + Phosphate [cytosol] + Calcium [extracellular space]
   Genes: WP_056974319.1

7. Cadmium transport out via ABC system, EC 3.6.3.46
   ATP [cytosol] + Cadmium [cytosol] + H2O [cytosol] -> ADP [cytosol] + H+ [cytosol] + Phosphate [cytosol] + Cadmium [extracellular space]
   Genes: WP_056974706.1

8. Cadminum transport out via antiport
   Cadmium [cytosol] + H+ [extracellular space] + Potassium [extracellular space] -> H+ [cytosol] + Potassium [cytosol] + Cadmium [extracellular space]
   Genes: WP_056974510.1

9. Oligo-cellulose (6) transport via ABC system
   ATP [cytosol] + H2O [cytosol] + Cellulose (n=6 repeating units) [extracellular space] -> ADP [cytosol] + H+ [cytosol] + Phosphate [cytosol] + Cellulose (n=6 repeating units) [cytosol]

10. Citrulline reversible transport via proton symport
   H+ [extracellular space] + L-Citrulline [extracellular space] <-> L-Citrulline [cytosol] + H+ [cytosol]

11. Chloride transport via proton antiport (2:1) (periplasm)
   H+ [cytosol] + 2 Chloride [extracellular space] <-> 2 Chloride [cytosol] + H+ [extracellular space]

12. Cobalt transport via ABC system
   ATP [cytosol] + H2O [cytosol] + Co2+ [extracellular space] -> ADP [cytosol] + Co2+ [cytosol] + H+ [cytosol] + Phosphate [cytosol]
   Genes: WP_056974522.1 and WP_056974523.1 and WP_056974524.1

13. COAt
   CoA [extracellular space] <-> CoA [cytosol]

14. Cytidine transport in via proton symport
   Cytidine [extracellular space] + H+ [extracellular space] -> Cytidine [cytosol] + H+ [cytosol]

15. D-alanine transport via proton symport
   D-Alanine [extracellular space] + H+ [extracellular space] <-> D-Alanine [cytosol] + H+ [cytosol]
   Genes: WP_056974107.1

16. Dodecanoate transport via proton symport
   Dodecanoate (n-C12:0) [periplasm] + H+ [periplasm] -> Dodecanoate (n-C12:0) [cytosol] + H+ [cytosol]

17. Dipeptide transport via ABC system  cgly
   ATP [cytosol] + H2O [cytosol] + Cys-Gly [extracellular space] -> ADP [cytosol] + Cys-Gly [cytosol] + H+ [cytosol] + Phosphate [cytosol]
   Genes: WP_056974286.1 and WP_056974289.1 and WP_056974290.1 and WP_056974291.1

18. D-serine transport via proton symport
   H+ [extracellular space] + D-Serine [extracellular space] <-> H+ [cytosol] + D-Serine [cytosol]
   Genes: WP_056974107.1

19. Iron (II) transport via ABC system
   ATP [cytosol] + H2O [cytosol] + Fe2+ [extracellular space] -> ADP [cytosol] + Fe2+ [cytosol] + H+ [cytosol] + Phosphate [cytosol]
   Genes: WP_056974004.1

20. Ferric iron uptake, plasma membrane
   Fe3+ [extracellular space] -> Fe3+ [cytosol]

21. Folate transport via proton simport
   H+ [extracellular space] + Folate [extracellular space] <-> H+ [cytosol] + Folate [cytosol]

22. Fumarate reversible transport via symport
   Fumarate [extracellular space] + H+ [extracellular space] <-> Fumarate [cytosol] + H+ [cytosol]

23. Glucose 1 phosphate transport via phosphate antiport
   2 Phosphate [cytosol] + D-Glucose 1-phosphate [extracellular space] -> D-Glucose 1-phosphate [cytosol] + 2 Phosphate [extracellular space]

24. Galactitol transport via PEP:Pyr PTS
   Phosphoenolpyruvate [cytosol] + Galactitol [extracellular space] -> Galactitol 1-phosphate [cytosol] + Pyruvate [cytosol]

25. L-glutamine transport via ABC system, EC 3.6.3.21
   ATP [cytosol] + H2O [cytosol] + L-Glutamine [extracellular space] -> ADP [cytosol] + L-Glutamine [cytosol] + H+ [cytosol] + Phosphate [cytosol]
   Genes: (WP_056974300.1 and WP_056974301.1 and WP_056974302.1) or (WP_056974235.1 and WP_056974236.1 and WP_056974237.1 and WP_056974308.1)

26. L-glutamate transport via ABC system, EC 3.6.3.21
   ATP [cytosol] + H2O [cytosol] + L-Glutamate [extracellular space] -> ADP [cytosol] + L-Glutamate [cytosol] + H+ [cytosol] + Phosphate [cytosol]
   Genes: WP_056974308.1 and WP_056974952.1

27. Glycine betaine transport via ABC system
   ATP [cytosol] + H2O [cytosol] + Glycine betaine [extracellular space] -> ADP [cytosol] + Glycine betaine [cytosol] + H+ [cytosol] + Phosphate [cytosol]
   Genes: WP_056974053.1 and WP_056974195.1 and WP_056974197.1

28. Glycine betaine transport via proton symport, reversible
   Glycine betaine [extracellular space] + H+ [extracellular space] <-> Glycine betaine [cytosol] + H+ [cytosol]

29. Hexadecanoate transport via proton symport
   H+ [periplasm] + Hexadecanoate (n-C16:0) [periplasm] -> H+ [cytosol] + Hexadecanoate (n-C16:0) [cytosol]

30. L-histidine transport via ABC system, EC 3.6.3.21
   ATP [cytosol] + H2O [cytosol] + L-Histidine [extracellular space] -> ADP [cytosol] + H+ [cytosol] + L-Histidine [cytosol] + Phosphate [cytosol]

31. L histidine reversible transport via proton symport
   H+ [extracellular space] + L-Histidine [extracellular space] <-> H+ [cytosol] + L-Histidine [cytosol]
   Genes: WP_056974775.1

32. Indoleacetaldehyde transport  extracellular
   Indole 3 acetaldehyde [cytosol] <-> Indole 3 acetaldehyde [extracellular space]

33. L isoleucine reversible transport via proton symport
   H+ [extracellular space] + L-Isoleucine [extracellular space] <-> H+ [cytosol] + L-Isoleucine [cytosol]
   Genes: WP_056973996.1 or WP_056974232.1

34. L leucine reversible transport via proton symport
   H+ [extracellular space] + L-Leucine [extracellular space] <-> H+ [cytosol] + L-Leucine [cytosol]
   Genes: WP_056973996.1 or WP_056974232.1

35. MAN6P transport inout via proton symport
   H+ [extracellular space] + D-Mannose 6-phosphate [extracellular space] <-> H+ [cytosol] + D-Mannose 6-phosphate [cytosol]

36. L-methionine transport via ABC system
   ATP [cytosol] + H2O [cytosol] + L-Methionine [extracellular space] -> ADP [cytosol] + H+ [cytosol] + L-Methionine [cytosol] + Phosphate [cytosol]
   Genes: WP_056974710.1 and WP_056974711.1 and WP_056974712.1

37. Magnesium transport via ABC system, EC 3.6.3.2
   ATP [cytosol] + H2O [cytosol] + Magnesium [extracellular space] -> ADP [cytosol] + H+ [cytosol] + Magnesium [cytosol] + Phosphate [cytosol]
   Genes: WP_056975027.1

38. Manganese transport via ABC system, EC 3.6.3.35
   ATP [cytosol] + H2O [cytosol] + Mn2+ [extracellular space] -> ADP [cytosol] + H+ [cytosol] + Mn2+ [cytosol] + Phosphate [cytosol]
   Genes: WP_056974978.1

39. Manganese transport in via proton symport
   H+ [extracellular space] + Mn2+ [extracellular space] -> H+ [cytosol] + Mn2+ [cytosol]
   Genes: WP_056974015.1

40. Methanesulfonate transport via ABC system
   ATP [cytosol] + H2O [cytosol] + Methanesulfonate [extracellular space] -> ADP [cytosol] + H+ [cytosol] + Methanesulfonate [cytosol] + Phosphate [cytosol]

41. Sodium proton antiporter (H:NA is 2)
   Sodium [cytosol] + 2 H+ [extracellular space] -> 2 H+ [cytosol] + Sodium [extracellular space]
   Genes: WP_082618849.1

42. O-antigen unit (O5) translocase
   H+ [periplasm] + Undecaprenyl diphosphate galactose-rhamnose-mannose-abequose-acetyl [cytosol] -> H+ [cytosol] + Undecaprenyl diphosphate galactose-rhamnose-mannose-abequose-acetyl [periplasm]

43. O-antigen unit (O5) translocase
   Undecaprenyl diphosphate galactose-rhamnose-mannose-abequose-acetyl [periplasm] -> Undecaprenyl diphosphate galactose-rhamnose-mannose-abequose-acetyl [extracellular space]

44. Octadecanoate transport via proton symport
   H+ [periplasm] + Octadecanoate (n-C18:0) [periplasm] -> H+ [cytosol] + Octadecanoate (n-C18:0) [cytosol]

45. Octadecenoate transport via proton symport
   H+ [periplasm] + Octadecenoate (n-C18:1) [periplasm] -> H+ [cytosol] + Octadecenoate (n-C18:1) [cytosol]

46. L phenylalanine reversible transport via proton symport
   H+ [extracellular space] + L-Phenylalanine [extracellular space] <-> H+ [cytosol] + L-Phenylalanine [cytosol]

47. Phosphate transport via ABC system, EC 3.6.3.27
   ATP [cytosol] + H2O [cytosol] + Phosphate [extracellular space] -> ADP [cytosol] + H+ [cytosol] + 2 Phosphate [cytosol]
   Genes: WP_056974433.1 or (WP_056974434.1 and WP_056974435.1 and WP_056974436.1 and WP_056974437.1)

48. Phosphate transport in/out via three Na+ symporter
   3 Sodium [extracellular space] + Phosphate [extracellular space] -> 3 Sodium [cytosol] + Phosphate [cytosol]

49. L-proline transport via ABC system
   ATP [cytosol] + H2O [cytosol] + L-Proline [extracellular space] -> ADP [cytosol] + H+ [cytosol] + Phosphate [cytosol] + L-Proline [cytosol]
   Genes: WP_056974053.1 and WP_056974195.1 and WP_056974197.1

50. Raffinose transport in via proton symport
   H+ [extracellular space] + Raffinose [extracellular space] -> H+ [cytosol] + Raffinose [cytosol]

51. Riboflavin transport in via proton symport
   H+ [extracellular space] + Riboflavin [extracellular space] -> H+ [cytosol] + Riboflavin [cytosol]
   Genes: WP_056974971.1

52. L serine reversible transport via proton symport
   H+ [extracellular space] + L-Serine [extracellular space] <-> H+ [cytosol] + L-Serine [cytosol]
   Genes: WP_056974107.1

53. SKMt2
   H+ [extracellular space] + Shikimate [extracellular space] <-> H+ [cytosol] + Shikimate [cytosol]

54. Sulfate transport in via proton symport
   H+ [extracellular space] + Sulfate [extracellular space] -> H+ [cytosol] + Sulfate [cytosol]

55. Spermidine transport via ABC system, EC 3.6.3.31
   ATP [cytosol] + H2O [cytosol] + Spermidine [extracellular space] -> ADP [cytosol] + H+ [cytosol] + Phosphate [cytosol] + Spermidine [cytosol]
   Genes: WP_056974837.1 and WP_056974838.1 and WP_056974839.1 and WP_056974840.1

56. Sulfur diffusion
   Sulfur [extracellular space] <-> Sulfur [cytosol]
   Genes: none (spontaneous)

57. Sucrose transport via PEP:Pyr PTS
   Phosphoenolpyruvate [cytosol] + Sucrose [extracellular space] -> Pyruvate [cytosol] + Sucrose 6-phosphate [cytosol]

58. L tryptophan reversible transport via proton symport
   H+ [extracellular space] + L-Tryptophan [extracellular space] <-> H+ [cytosol] + L-Tryptophan [cytosol]

59. Tetradecanoate transport via proton symport
   H+ [periplasm] + Tetradecanoate (n-C14:0) [periplasm] -> H+ [cytosol] + Tetradecanoate (n-C14:0) [cytosol]

60. L tyrosine reversible transport via proton symport
   H+ [extracellular space] + L-Tyrosine [extracellular space] <-> H+ [cytosol] + L-Tyrosine [cytosol]

61. Uracil transport in via proton symport
   H+ [extracellular space] + Uracil [extracellular space] -> H+ [cytosol] + Uracil [cytosol]
   Genes: WP_056975022.1

62. Urate permease
   H+ [extracellular space] + Urate [extracellular space] <-> H+ [cytosol] + Urate [cytosol]
   Genes: WP_056974323.1

63. L valine reversible transport via proton symport
   H+ [extracellular space] + L-Valine [extracellular space] <-> H+ [cytosol] + L-Valine [cytosol]
   Genes: WP_056973996.1 or WP_056974232.1

64. Xanthine transport in via proton symport
   H+ [extracellular space] + Xanthine [extracellular space] -> H+ [cytosol] + Xanthine [cytosol]
   Genes: WP_056974323.1

65. Copper transport via ABC system, EC 3.6.3.4
   ATP [cytosol] + H2O [cytosol] + Cu2+ [extracellular space] -> ADP [cytosol] + Cu2+ [cytosol] + H+ [cytosol] + Phosphate [cytosol]

66. Copper export via ATPase, EC 3.6.3.4
   ATP [cytosol] + Cu2+ [cytosol] + H2O [cytosol] -> ADP [cytosol] + H+ [cytosol] + Phosphate [cytosol] + Cu2+ [extracellular space]
   Genes: WP_056974359.1

67. Zinc transport out via antiport
   Zinc [cytosol] + H+ [extracellular space] + Potassium [extracellular space] -> H+ [cytosol] + Potassium [cytosol] + Zinc [extracellular space]
   Genes: WP_056974510.1

68. Zinc transport via ABC system, EC 3.6.3.5
   ATP [cytosol] + H2O [cytosol] + Zinc [extracellular space] -> ADP [cytosol] + H+ [cytosol] + Phosphate [cytosol] + Zinc [cytosol]
   Genes: WP_056974978.1 or (WP_056974013.1 and WP_056974014.1 and WP_056974702.1)

Genes: WP_056974319.1, WP_056974706.1, WP_056974510.1, WP_056974522.1, WP_056974523.1, WP_056974524.1, WP_056974359.1, WP_056974107.1, WP_056974286.1, WP_056974289.1, WP_056974290.1, WP_056974291.1, WP_056974004.1, WP_056974300.1, WP_056974301.1, WP_056974302.1, WP_056974235.1, WP_056974236.1, WP_056974237.1, WP_056974308.1, WP_056974952.1, WP_056974053.1, WP_056974195.1, WP_056974197.1, WP_056974775.1, WP_056973996.1, WP_056974232.1, WP_056974710.1, WP_056974711.1, WP_056974712.1, WP_056975027.1, WP_056974978.1, WP_056974015.1, WP_082618849.1, WP_056974433.1, WP_056974434.1, WP_056974435.1, WP_056974436.1, WP_056974437.1, WP_056974971.1, WP_056974837.1, WP_056974838.1, WP_056974839.1, WP_056974840.1, WP_056975022.1, WP_056974323.1, WP_056974013.1, WP_056974014.1, WP_056974702.1

Subsystem: Transport